Gut microbiome atlas model msp_1846: genome-scale metabolic model of unclassified Faecalibacterium (metagenomic species pangenome msp_1846)
An automatically built model of a metagenomic species pangenome from the Human Gut Microbiome Atlas. It has no gene rules.

The model has 1150 reactions, 1160 metabolites and 0 genes. Metabolites by compartment: cytosol 1026, boundary 133, extracellularC 1.
The model file names no subsystems; reactions are grouped by the subsystem or pathway that their identifiers have in BiGG, VMH, KEGG or MetaCyc, so a group may be only a fragment of its pathway.

Subsystems (reactions, genes):
- Reactions with no subsystem: 332, 0
- Transport: 144, 0
- Exchange and demand reactions: 124, 0
- Purine metabolism: 54, 0
- Pyrimidine metabolism: 43, 0
- Porphyrin and chlorophyll metabolism: 28, 0
- Starch and sucrose metabolism: 19, 0
- Cysteine and methionine metabolism: 18, 0
- Fatty acid biosynthesis: 18, 0
- Glycolysis / Gluconeogenesis: 17, 0
- Galactose metabolism: 17, 0
- Terpenoid backbone biosynthesis: 16, 0
- Arginine and proline metabolism: 15, 0
- Glycine, serine and threonine metabolism: 14, 0
- Aminoacyl-tRNA biosynthesis: 14, 0
- Lysine biosynthesis: 12, 0
- Phenylalanine, tyrosine and tryptophan biosynthesis: 12, 0
- Pantothenate and CoA biosynthesis: 11, 0
- Nicotinate and nicotinamide metabolism: 11, 0
- Alanine, aspartate and glutamate metabolism: 11, 0
- Pentose and glucuronate interconversions: 11, 0
- Amino sugar and nucleotide sugar metabolism: 10, 0
- Thiamine metabolism: 10, 0
- Pentose phosphate pathway: 9, 0
- Drug metabolism - other enzymes: 9, 0
- Histidine metabolism: 8, 0
- Peptidoglycan biosynthesis: 8, 0
- Citrate cycle (TCA cycle): 7, 0
- Glycerophospholipid metabolism: 7, 0
- Valine, leucine and isoleucine degradation: 7, 0
- Pyruvate metabolism: 6, 0
- Glycerolipid metabolism: 6, 0
- One carbon pool by folate: 6, 0
- Phenylpropanoid biosynthesis: 6, 0
- Vitamin B6 metabolism: 5, 0
- Streptomycin biosynthesis: 5, 0
- Glyoxylate and dicarboxylate metabolism: 5, 0
- Riboflavin metabolism: 4, 0
- Propanoate metabolism: 4, 0
- Ubiquinone and other terpenoid-quinone biosynthesis: 4, 0
- Methane metabolism: 4, 0
- Folate biosynthesis: 4, 0
- Butanoate metabolism: 4, 0
- D-Glutamine and D-glutamate metabolism: 3, 0
- Glutathione metabolism: 3, 0
- Valine, leucine and isoleucine biosynthesis: 3, 0
- Benzoate degradation: 3, 0
- Sphingolipid metabolism: 3, 0
- Selenocompound metabolism: 3, 0
- alpha-Linolenic acid metabolism: 3, 0
- Nitrogen metabolism: 2, 0
- D-Alanine metabolism: 2, 0
- Synthesis and degradation of ketone bodies: 2, 0
- Lysine degradation: 2, 0
- Phenylalanine metabolism: 2, 0
- Carbon fixation in photosynthetic organisms: 2, 0
- Biotin metabolism: 2, 0
- Inositol phosphate metabolism: 2, 0
- L-idonate degradation: 2, 0
- Cyanoamino acid metabolism: 2, 0
- Ascorbate and aldarate metabolism: 2, 0
- (aminomethyl)phosphonate degradation: 1, 0
- glucose and glucose-1-phosphate degradation: 1, 0
- Sulfur metabolism: 1, 0
- S-methyl-5-thio-alpha-D-ribose 1-phosphate degradation II: 1, 0
- Tyrosine metabolism: 1, 0
- sedoheptulose bisphosphate bypass: 1, 0
- L-lysine biosynthesis I: 1, 0
- C5-Branched dibasic acid metabolism: 1, 0
- Fructose and mannose metabolism: 1, 0
- Fatty Acid Degradation: 1, 0
- methylglyoxal degradation VI: 1, 0
- lactose degradation II: 1, 0
- acetyl-CoA fermentation to butanoate II: 1, 0
- Biosynthesis of ansamycins: 1, 0
- Biosynthesis of vancomycin group antibiotics: 1, 0
- Metabolism of xenobiotics by cytochrome P450: 1, 0
- long-chain fatty acid activation: 1, 0
- Ether lipid metabolism: 1, 0
- Penicillin and cephalosporin biosynthesis: 1, 0
- UREA CYCLE: 1, 0
- vancomycin resistance I: 1, 0
- Biosynthesis of unsaturated fatty acids: 1, 0
- superpathway of phospholipid biosynthesis I (bacteria): 1, 0
- Flavone and flavonol biosynthesis: 1, 0
- 1,5-anhydrofructose degradation: 1, 0
- Phosphonate and phosphinate metabolism: 1, 0
- ATP biosynthesis: 1, 0
- L-leucine degradation I: 1, 0

Biomass reaction Biomass_Bacteria: 54.613 H2O + 59.98 ATP + 0.001787 NAD + 4.5e-05 NADH + 0.000335 NADPH + 0.000112 NADP + 0.000168 CoA + 0.01128 NH3 + 0.000223 FAD + 0.000223 Pyridoxal phosphate + 0.000223 S-Adenosyl-L-methionine + 0.000279 Acetyl-CoA + 0.2557 L-Glutamate + 0.000223 Heme + 0.003008 Mn2+ + 0.5953 Glycine + 0.003008 Zn2+ + 0.4991 L-Alanine + 0.2091 GTP + 0.3334 L-Lysine + 0.2342 L-Aspartate + 0.000223 GSH + 0.00376 Sulfate + 0.2874 L-Arginine + 0.1298 CTP + 0.2557 L-Glutamine + 0.2097 L-Serine + 0.000223 TPP + 0.003008 Cu2+ + 0.1493 L-Methionine + 0.1401 UTP + 0.004512 Ca2+ + 0.05523 L-Tryptophan + 0.18 L-Phenylalanine + 0.134 L-Tyrosine + 3.1e-05 Malonyl-CoA + 9.8e-05 Succinyl-CoA + 0.08899 L-Cysteine + 0.000223 Tetrahydrofolate + 0.004512 Cl- + 0.4378 L-Leucine + 0.02481 dATP + 0.03327 Putrescine + 0.0921 L-Histidine + 0.000223 5-10-Methylenetetrahydrofolate + 0.2148 L-Proline + 0.2342 L-Asparagine + 0.003008 Co2+ + 0.4119 L-Valine + 0.2465 L-Threonine + 0.000223 10-Formyltetrahydrofolate + 0.000223 Chorismate + 0.000223 Riboflavin + 0.02561 dGTP + 0.007519 Mg + 0.006744 Spermidine + 0.2823 L-Isoleucine + 0.000223 5-Methyltetrahydrofolate + 0.02561 dCTP + 0.02481 TTP + 0.000223 Siroheme + 5.5e-05 Bactoprenyl diphosphate + 0.006767 Fe2+ + 0.006767 fe3 + 0.001345 two linked disacharide tripeptide murein units (uncrosslinked, middle of chain) + 0.000605 two disacharide linked murein units, tripeptide crosslinked tetrapeptide (A2pm->D-ala) (middle of chain) + 0.005381 two linked disacharide tetrapeptide murein units (uncrosslinked, middle of chain) + 0.005448 two disacharide linked murein units, tetrapeptide corsslinked tetrapeptide (A2pm->D-ala) (middle of chain) + 0.000673 three disacharide linked murein units (tetrapeptide crosslinked tetrapeptide (A2pm->D-ala) & tetrapeptide corsslinked tetrapeptide (A2pm->D-ala)) (middle of chain) => 59.81 ADP + 58.8062 Phosphate + 0.7498 PPi + 59.81 H+ + Biomass